Organism: Rosa chinensis

Inferred computationally, by protein orthology, from the curated rice pathway; names of forms and residue numbers follow that pathway's proteins.

Steps in order:

Step 1: threonine ammonia-lyase
Reaction: L-Thr -> 2OBUTA + NH3
Compartment: cytosol
Catalyst: LOC112201901, threonine deaminase activity (EC 4.3.1.19)
Where:
  L-Thr = L-threonine zwitterion
  2OBUTA = 2-oxobutanoate
Followed by: step 2

Step 2: acetolactate synthase
Reaction: 2OBUTA + PYR -> 2-aceto-2-hydroxy-butyrate + CO2
Compartment: cytosol
Catalyst: acetolactate synthase, acetolactate synthase activity (EC 2.2.1.6)
Where:
  PYR = pyruvate
  2-aceto-2-hydroxy-butyrate = (S)-2-acetyl-2-hydroxybutanoic acid
  acetolactate synthase = any of Homologues of ACT domain containing protein (LOC_OS11G14950.1), Homologues of ACT domain containing protein (LOC_OS02G39570.1), Homologues of Indole-3-pyruvic acid decarboxylase (LOC_OS07G49250.1), LOC112164918, Homologues of tartronate-semialdehyde synthase
  Homologues of ACT domain containing protein (LOC_OS11G14950.1) = any of LOC112165996, RchiOBHm_Chr5g0025461
  Homologues of ACT domain containing protein (LOC_OS02G39570.1) = any of LOC112186520, LOC112165996
  Homologues of Indole-3-pyruvic acid decarboxylase (LOC_OS07G49250.1) = any of LOC112167547, LOC112192290, LOC112180095
  Homologues of tartronate-semialdehyde synthase = any of LOC112167547, LOC112192290, LOC112180095
Followed by: step 3

Step 3: ketol-acid reductoisomerase
Reaction: 2-aceto-2-hydroxy-butyrate + NADPH + H+ -> 2,3-dihydroxy-3-methylvalerate + NADP+
Compartment: cytosol
Catalyst: LOC112187593, ketol-acid reductoisomerase activity (EC 1.1.1.86)
Where:
  2,3-dihydroxy-3-methylvalerate = (2R,3R)-2,3-dihydroxy-3-methylpentanoic acid
Followed by: step 4

Step 4: dihydroxy-acid dehydratase
Reaction: 2,3-dihydroxy-3-methylvalerate -> 2-keto-3-methyl-valerate + H2O
Compartment: cytosol
Catalyst: LOC112194634, dihydroxy-acid dehydratase activity (EC 4.2.1.9)
Where:
  2-keto-3-methyl-valerate = (S)-3-methyl-2-oxovaleric acid
Followed by: step 5

Step 5: branched-chain amino acid aminotransferase
Reaction: 2-keto-3-methyl-valerate + L-Glu -> L-Ile + 2OG
Compartment: cytosol
Catalyst: Homologues of cytokinin-O-glucosyltransferase 2 (LOC_OS04G25800.1), branched-chain-amino-acid:2-oxoglutarate transaminase activity (EC 2.6.1.42)
Where:
  L-Glu = L-glutamate(1-)
  L-Ile = L-isoleucine zwitterion
  2OG = 2-oxoglutarate(2-)
  Homologues of cytokinin-O-glucosyltransferase 2 (LOC_OS04G25800.1) = any of LOC112188804, LOC112172336

Participating genes (12): LOC112164918, LOC112165996, LOC112167547, LOC112172336, LOC112180095, LOC112186520, LOC112187593, LOC112188804, LOC112192290, LOC112194634, LOC112201901, RchiOBHm_Chr5g0025461

These steps make up the pathway: Isoleucine biosynthesis from threonine
Plant Reactome R-RCH-1119460; GO: L-isoleucine biosynthetic process (GO:1901705)

Part of: Amino acid biosynthesis